Organism: Malus domestica

Inferred computationally, by protein orthology, from the curated rice pathway; names of forms and residue numbers follow that pathway's proteins.

Steps (the source gives no order; links and order are inferred where one step's product is used by another):

Step 1: dephosphorylation of Rac1:GTP
Reaction: GDP [cytosol] + Rac1GTPase:GTP [plasma membrane] => GTP [cytosol] + Rac1GTPase:GDP [plasma membrane]
Positive regulators: Homologues of SPIN6 [nucleoplasm]
Where:
  Rac1GTPase:GTP = complex of Homologues of RAC1
  Homologues of RAC1 = any of RAC1 (LOC103449213), RAC1 (LOC114819183)
  Rac1GTPase:GDP = complex of Homologues of RAC1, GDP
  Homologues of SPIN6 = any of MD11G0149500, MD03G0135700
Next: step 2, step 3, step 4, step 5, step 6

Step 2: Fungal recognition by LYP6 step 3: activation of Rac1
Reaction: GTP [cytosol] + Rac1GTPase:GDP [plasma membrane] => GDP [cytosol] + Rac1GTPase:GTP [plasma membrane]
Catalyst: chitin:LYP6:phospho-CERK1:RacGEF1 [plasma membrane], guanyl-nucleotide exchange factor activity
Where:
  chitin:LYP6:phospho-CERK1:RacGEF1 = complex of chitin:LYP6, Homologues of phosphorylated-CERK1, Ghost homologue of RacGEF1
  chitin:LYP6 = complex of Ghost homologue of LYP6, chitin (from fungal pathogen)
  chitin (from fungal pathogen) = complex of GlcNAc
  GlcNAc = aldehydo-N-acetyl-D-glucosamine
  Homologues of phosphorylated-CERK1 = any of phospho-phosphorylated-CERK1 (LOC103434477), phospho-phosphorylated-CERK1 (MD09G0097300), phospho-phosphorylated-CERK1 (LOC103405021)
  phospho-phosphorylated-CERK1 (LOC103434477): with phosphorylated residue
  phospho-phosphorylated-CERK1 (MD09G0097300): with phosphorylated residue
  phospho-phosphorylated-CERK1 (LOC103405021): with phosphorylated residue

Step 3: Fungal recognition by LYP4 step 3: activation of Rac1
Reaction: GTP [cytosol] + Rac1GTPase:GDP [plasma membrane] => GDP [cytosol] + Rac1GTPase:GTP [plasma membrane]
Catalyst: chitin:LYP4:phospho-CERK1:RacGEF1 [plasma membrane], guanyl-nucleotide exchange factor activity
Where:
  chitin:LYP4:phospho-CERK1:RacGEF1 = complex of chitin:LYP4, Homologues of phosphorylated-CERK1, Ghost homologue of RacGEF1
  chitin:LYP4 = complex of Ghost homologue of LYP4, chitin (from fungal pathogen)

Step 4: Fungal recognition Step 3: activation of Rac1 by Chitin: CEBiP:-phospho-CERK1:RacGEF1
Reaction: GTP [cytosol] + 2 Rac1GTPase:GDP [plasma membrane] => GDP [cytosol] + Rac1GTPase:GTP [plasma membrane]
Catalyst: Chitin:CEBiP:PhosCERK1:RacGEF1 [plasma membrane], guanyl-nucleotide exchange factor activity
Where:
  Chitin:CEBiP:PhosCERK1:RacGEF1 = complex of Ghost homologue of RacGEF1, Homologues of phosphorylated-CERK1, 2xCEBiP:Chitin
  2xCEBiP:Chitin = complex of 2 Ghost homologue of CEBiP, chitin (from fungal pathogen)

Step 5: Bacterial pathogen recognition by LYP4 step 3: activation of Rac1
Reaction: GTP [cytosol] + Rac1GTPase:GDP [plasma membrane] => GDP [cytosol] + Rac1GTPase:GTP [plasma membrane]
Catalyst: peptidoglycan:LYP4:Phospho-CERK1:RacGEF1: [plasma membrane], guanyl-nucleotide exchange factor activity
Where:
  peptidoglycan:LYP4:Phospho-CERK1:RacGEF1: = complex of peptidoglycan:LYP4, Homologues of phosphorylated-CERK1, Ghost homologue of RacGEF1
  peptidoglycan:LYP4 = complex of Ghost homologue of LYP4, Peptidoglycan (from bacterial pathogen)
  Peptidoglycan (from bacterial pathogen) = complex of peptidoglycan
  peptidoglycan (as a complex) = complex of peptidoglycan

Step 6: Bacterial recognition by LYP6 step3:activation of Rac1 by LYP6:phospho-CERK1:RacGEF1
Reaction: GTP [cytosol] + Rac1GTPase:GDP [plasma membrane] => GDP [cytosol] + Rac1GTPase:GTP [plasma membrane]
Catalyst: peptidoglycan:LYP6:phospho-CERK1:RacGEF1: [plasma membrane], GTP-dependent protein kinase activity (EC 2.7.11)
Where:
  peptidoglycan:LYP6:phospho-CERK1:RacGEF1: = complex of peptidoglycan:LYP6, Homologues of phosphorylated-CERK1, Ghost homologue of RacGEF1
  peptidoglycan:LYP6 = complex of Ghost homologue of LYP6, Peptidoglycan (from bacterial pathogen)

Step 7: phosphorylation of SPL11
Reaction: Homologues of SPL11 => Homologues of phosphorylated-SPL11
Location: nucleoplasm
Catalyst: Homologues of SPIN6, protein kinase activity
Where:
  Homologues of SPL11 = any of SPL11 (LOC103421123), SPL11 (MD03G0079500), SPL11 (LOC103447717)
  Homologues of phosphorylated-SPL11 = any of phospho-phosphorylated-SPL11 (LOC103421123), phospho-phosphorylated-SPL11 (MD03G0079500), phospho-phosphorylated-SPL11 (LOC103447717)
  phospho-phosphorylated-SPL11 (LOC103421123): with phosphorylated residue
  phospho-phosphorylated-SPL11 (MD03G0079500): with phosphorylated residue
  phospho-phosphorylated-SPL11 (LOC103447717): with phosphorylated residue
Next: step 8

Step 8: ubiquitination of SPIN6
Reaction: Homologues of SPIN6 => Homologues of SPIN6 ubi
Location: nucleoplasm
Catalyst: Homologues of phosphorylated-SPL11, ubiquitin-ubiquitin ligase activity
Where:
  Homologues of SPIN6 ubi = any of MD11G0149500 {ubiquitinylated lysine}, MD03G0135700 {ubiquitinylated lysine}

Members (10): LOC103405021, LOC103421123, LOC103434477, LOC103447717, LOC103449213, LOC114819183, MD03G0079500, MD03G0135700, MD09G0097300, MD11G0149500

Name of the pathway: Recognition of fungal and bacterial pathogens and immunity response
Plant Reactome R-MDO-9611432; GO: response to stress (GO:0006950)

Part of: Responses to stimuli: biotic stimuli and stresses